One carbon pool by folate - Vibrio breoganii
KEGG pathway vbr00670
Organism: Vibrio breoganii (Prokaryotes > Bacteria > other Gammaproteobacteria > Vibrio)
Derived from the reference map by orthology, which does not show that the pathway is active here.
Class: Metabolism > Metabolism of cofactors and vitamins

C1-unit interconversion, prokaryotes (module M00140, complete in this genome):
1) Tetrahydrofolate <=> 5,10-Methylenetetrahydrofolate. 5,10-Methylenetetrahydrofolate + Glycine + H2O <=> Tetrahydrofolate + L-Serine (R00945, EC 2.1.2.1). Catalysed by glycine hydroxymethyltransferase: glyA (A6E01_03250).
2) 5,10-Methylenetetrahydrofolate <=> 5,10-Methenyltetrahydrofolate. 5,10-Methylenetetrahydrofolate + NADP+ <=> 5,10-Methenyltetrahydrofolate + NADPH (R01220, EC 1.5.1.5). Catalysed by methylenetetrahydrofolate dehydrogenase (NADP+) / methenyltetrahydrofolate cyclohydrolase: A6E01_09050.
3) 5,10-Methenyltetrahydrofolate <=> 10-Formyltetrahydrofolate. 5,10-Methenyltetrahydrofolate + H2O <=> 10-Formyltetrahydrofolate + H+ (R01655, EC 3.5.4.9). Catalysed by methylenetetrahydrofolate dehydrogenase (NADP+) / methenyltetrahydrofolate cyclohydrolase: A6E01_09050.
4) 10-Formyltetrahydrofolate <=> Tetrahydrofolate. Tetrahydrofolate + Formate + ATP <=> ADP + Orthophosphate + 10-Formyltetrahydrofolate (R00943, EC 6.3.4.3). Catalysed by formate--tetrahydrofolate ligase: A6E01_17860.

Further reactions:
  L-Methionine => S-Adenosyl-L-methionine. Orthophosphate + Diphosphate + S-Adenosyl-L-methionine <=> ATP + L-Methionine + H2O (R00177, EC 2.5.1.6). Catalysed by S-adenosylmethionine synthetase: A6E01_11030.
  5-Methyltetrahydrofolate <=> Tetrahydrofolate. 5-Methyltetrahydrofolate + L-Homocysteine <=> Tetrahydrofolate + L-Methionine (R00946, EC 2.1.1.13). Catalysed by 5-methyltetrahydrofolate--homocysteine methyltransferase: A6E01_11650.
  Tetrahydrofolate <=> 5,10-Methylenetetrahydrofolate. [Protein]-S8-aminomethyldihydrolipoyllysine + Tetrahydrofolate <=> Dihydrolipoylprotein + 5,10-Methylenetetrahydrofolate + Ammonia (R04125, EC 2.1.2.10). Catalysed by glycine cleavage system T protein (aminomethyltransferase): gcvT (A6E01_13980).
  5,10-Methylenetetrahydrofolate <=> Dihydrofolate. dUMP + 5,10-Methylenetetrahydrofolate <=> Dihydrofolate + dTMP (R02101, EC 2.1.1.45). Catalysed by thymidylate synthase: A6E01_02625.
  Dihydrofolate <=> Tetrahydrofolate. Tetrahydrofolate + NAD+ <=> Dihydrofolate + NADH + H+ (R00936, EC 1.5.1.3). Catalysed by dihydrofolate reductase: A6E01_01575.
  Dihydrofolate <=> Tetrahydrofolate. Tetrahydrofolate + NADP+ <=> Dihydrofolate + NADPH + H+ (R00939, EC 1.5.1.3). Catalysed by dihydrofolate reductase: A6E01_01575.
  5,10-Methylenetetrahydrofolate => 5-Methyltetrahydrofolate. 5-Methyltetrahydrofolate + NAD+ <=> 5,10-Methylenetetrahydrofolate + NADH + H+ (R07168, EC 1.5.1.54). Catalysed by methylenetetrahydrofolate reductase (NADH): A6E01_01005.
  5,10-Methenyltetrahydrofolate => Folinic acid. Folinic acid <=> 5,10-Methenyltetrahydrofolate + H2O (R02300, EC 2.1.2.10). Catalysed by glycine cleavage system T protein (aminomethyltransferase): gcvT.
  Folinic acid => 5,10-Methenyltetrahydrofolate. ATP + Folinic acid + H+ <=> ADP + Orthophosphate + 5,10-Methenyltetrahydrofolate (R02301, EC 6.3.3.2). Catalysed by 5-formyltetrahydrofolate cyclo-ligase: A6E01_10985.
  5,10-Methenyltetrahydrofolate => Tetrahydrofolate. 5'-Phosphoribosylglycinamide + 5,10-Methenyltetrahydrofolate + H2O <=> 5'-Phosphoribosyl-N-formylglycinamide + Tetrahydrofolate (R04326, EC 2.1.2.2). Catalysed by phosphoribosylglycinamide formyltransferase 1: A6E01_09570.
  10-Formyltetrahydrofolate => Tetrahydrofolate. 10-Formyltetrahydrofolate + H2O <=> Formate + Tetrahydrofolate (R00944, EC 3.5.1.10). Catalysed by formyltetrahydrofolate deformylase: A6E01_09110.
  10-Formyltetrahydrofolate <=> Tetrahydrofolate. 10-Formyltetrahydrofolate + 5'-Phosphoribosylglycinamide <=> Tetrahydrofolate + 5'-Phosphoribosyl-N-formylglycinamide (R04325, EC 2.1.2.2). Catalysed by phosphoribosylglycinamide formyltransferase 1: A6E01_09570.
  10-Formyltetrahydrofolate <=> Tetrahydrofolate. 10-Formyltetrahydrofolate + 1-(5'-Phosphoribosyl)-5-amino-4-imidazolecarboxamide <=> Tetrahydrofolate + 1-(5'-Phosphoribosyl)-5-formamido-4-imidazolecarboxamide (R04560, EC 2.1.2.3). Catalysed by phosphoribosylaminoimidazolecarboxamide formyltransferase / IMP cyclohydrolase: A6E01_12270.
  Folate => Tetrahydrofolate. Tetrahydrofolate + 2 NAD+ <=> Folate + 2 NADH + 2 H+ (R00937, EC 1.5.1.3). Catalysed by dihydrofolate reductase: A6E01_01575.
  Folate => Tetrahydrofolate. Tetrahydrofolate + 2 NADP+ <=> Folate + 2 NADPH + 2 H+ (R00940, EC 1.5.1.3). Catalysed by dihydrofolate reductase: A6E01_01575.
  Folate <=> Dihydrofolate. Dihydrofolate + NAD+ <=> Folate + NADH + H+ (R02235, EC 1.5.1.3). Catalysed by dihydrofolate reductase: A6E01_01575.
  Folate <=> Dihydrofolate. Dihydrofolate + NADP+ <=> Folate + NADPH + H+ (R02236, EC 1.5.1.3). Catalysed by dihydrofolate reductase: A6E01_01575.

Other genes on the map:
  A6E01_13965: glycine dehydrogenase (aminomethyl-transferring) [K00281; EC 1.4.4.2]
  A6E01_01050: dihydrolipoyl dehydrogenase [K00382; EC 1.8.1.4]
  A6E01_10600: dihydrolipoyl dehydrogenase [K00382; EC 1.8.1.4]
  A6E01_13970: glycine cleavage system protein H [K02437]

Modules complete in this genome:
  Tetrahydrofolate biosynthesis, GTP => THF (M00126)
  C1-unit interconversion, prokaryotes (M00140)
  Glycine cleavage system (M00621)
